Regulon: Lus10023822.g targets
Species: Linum usitatissimum
Database: PlantRegMap
Method: promoter scan with the factor's binding motif, no further support

Genes with the motif in their promoter (477):
Lus10041529.g, Lus10013960.g, Lus10012134.g, Lus10038847.g, Lus10000835.g, Lus10015721.g, Lus10036496.g, Lus10022138.g, Lus10015764.g, Lus10010959.g, Lus10016454.g, Lus10008393.g, Lus10000821.g, Lus10022418.g, Lus10029351.g, Lus10011204.g, Lus10040872.g, Lus10036193.g, Lus10021646.g, Lus10004379.g, Lus10021400.g, Lus10016941.g, Lus10034892.g, Lus10029834.g, Lus10034472.g,
Lus10040821.g, Lus10001514.g, Lus10012489.g, Lus10024077.g, Lus10027807.g, Lus10040158.g, Lus10002286.g, Lus10011776.g, Lus10017946.g, Lus10032482.g, Lus10007329.g, Lus10012240.g, Lus10024941.g, Lus10014756.g, Lus10007074.g, Lus10040232.g, Lus10019193.g, Lus10015914.g, Lus10016778.g, Lus10016343.g, Lus10011311.g, Lus10034495.g, Lus10041044.g, Lus10000481.g, Lus10028258.g,
Lus10005921.g, Lus10004345.g, Lus10011557.g, Lus10003537.g, Lus10039126.g, Lus10016467.g, Lus10016656.g, Lus10023323.g, Lus10012958.g, Lus10035145.g, Lus10036864.g, Lus10034404.g, Lus10019389.g, Lus10020213.g, Lus10043376.g, Lus10031445.g, Lus10037832.g, Lus10038737.g, Lus10004626.g, Lus10028695.g, Lus10042650.g, Lus10009149.g, Lus10032754.g, Lus10022183.g, Lus10006012.g,
Lus10012725.g, Lus10012870.g, Lus10035230.g, Lus10033492.g, Lus10019869.g, Lus10026986.g, Lus10004617.g, Lus10024370.g, Lus10025087.g, Lus10006127.g, Lus10031149.g, Lus10030257.g, Lus10018148.g, Lus10039934.g, Lus10022936.g, Lus10010769.g, Lus10026841.g, Lus10003574.g, Lus10040662.g, Lus10020641.g, Lus10037484.g, Lus10020217.g, Lus10036714.g, Lus10042276.g, Lus10025451.g,
Lus10013136.g, Lus10042360.g, Lus10041607.g, Lus10026688.g, Lus10030719.g, Lus10006728.g, Lus10005331.g, Lus10025274.g, Lus10042525.g, Lus10002565.g, Lus10014223.g, Lus10008086.g, Lus10007603.g, Lus10002752.g, Lus10035615.g, Lus10020353.g, Lus10016610.g, Lus10005037.g, Lus10026435.g, Lus10029603.g, Lus10029860.g, Lus10002666.g, Lus10008244.g, Lus10001763.g, Lus10001886.g,
Lus10014259.g, Lus10037468.g, Lus10035664.g, Lus10035148.g, Lus10005948.g, Lus10002208.g, Lus10006987.g, Lus10035255.g, Lus10007659.g, Lus10034804.g, Lus10022394.g, Lus10025974.g, Lus10031735.g, Lus10034477.g, Lus10005214.g, Lus10038868.g, Lus10014345.g, Lus10037542.g, Lus10027893.g, Lus10023206.g, Lus10040510.g, Lus10034038.g, Lus10011523.g, Lus10036085.g, Lus10030698.g,
Lus10009717.g, Lus10020075.g, Lus10011121.g, Lus10034496.g, Lus10018350.g, Lus10019693.g, Lus10025648.g, Lus10021270.g, Lus10025273.g, Lus10009074.g, Lus10001841.g, Lus10032576.g, Lus10032861.g, Lus10016195.g, Lus10014562.g, Lus10039044.g, Lus10025441.g, Lus10009517.g, Lus10010418.g, Lus10030038.g, Lus10007328.g, Lus10006766.g, Lus10001621.g, Lus10005810.g, Lus10023702.g,
Lus10032210.g, Lus10029657.g, Lus10033758.g, Lus10011508.g, Lus10001852.g, Lus10034950.g, Lus10021283.g, Lus10024917.g, Lus10035774.g, Lus10004364.g, Lus10031452.g, Lus10021720.g, Lus10008566.g, Lus10014568.g, Lus10023994.g, Lus10004368.g, Lus10000276.g, Lus10038456.g, Lus10010505.g, Lus10034106.g, Lus10014454.g, Lus10004578.g, Lus10015704.g, Lus10023664.g, Lus10006685.g,
Lus10024298.g, Lus10040458.g, Lus10024572.g, Lus10021598.g, Lus10018364.g, Lus10003399.g, Lus10036086.g, Lus10003859.g, Lus10022015.g, Lus10035754.g, Lus10002172.g, Lus10017442.g, Lus10002037.g, Lus10002792.g, Lus10041167.g, Lus10020644.g, Lus10027525.g, Lus10037250.g, Lus10008280.g, Lus10040349.g, Lus10035739.g, Lus10027549.g, Lus10005485.g, Lus10017779.g, Lus10023474.g,
Lus10035738.g, Lus10041644.g, Lus10014081.g, Lus10024229.g, Lus10032108.g, Lus10038821.g, Lus10037014.g, Lus10035431.g, Lus10016672.g, Lus10020707.g, Lus10010220.g, Lus10025096.g, Lus10005886.g, Lus10032784.g, Lus10027717.g, Lus10036349.g, Lus10030517.g, Lus10002457.g, Lus10031824.g, Lus10011654.g, Lus10010700.g, Lus10039217.g, Lus10018182.g, Lus10026698.g, Lus10038535.g,
Lus10000076.g, Lus10036676.g, Lus10038501.g, Lus10029948.g, Lus10034361.g, Lus10027527.g, Lus10006216.g, Lus10035665.g, Lus10025687.g, Lus10018285.g, Lus10009532.g, Lus10006736.g, Lus10042115.g, Lus10016426.g, Lus10012229.g, Lus10039889.g, Lus10034623.g, Lus10042565.g, Lus10024074.g, Lus10039151.g, Lus10004124.g, Lus10020759.g, Lus10008980.g, Lus10027671.g, Lus10034713.g,
Lus10010196.g, Lus10005279.g, Lus10019217.g, Lus10019427.g, Lus10006610.g, Lus10024226.g, Lus10022642.g, Lus10016554.g, Lus10036447.g, Lus10007452.g, Lus10004054.g, Lus10026846.g, Lus10040719.g, Lus10001887.g, Lus10025369.g, Lus10009997.g, Lus10023308.g, Lus10002405.g, Lus10024428.g, Lus10030996.g, Lus10043012.g, Lus10033918.g, Lus10006403.g, Lus10037387.g, Lus10004983.g,
Lus10031953.g, Lus10007461.g, Lus10034505.g, Lus10035536.g, Lus10029491.g, Lus10029875.g, Lus10007513.g, Lus10006916.g, Lus10000988.g, Lus10024488.g, Lus10007200.g, Lus10029608.g, Lus10017810.g, Lus10020627.g, Lus10042841.g, Lus10006063.g, Lus10027895.g, Lus10037739.g, Lus10005951.g, Lus10030492.g, Lus10026840.g, Lus10007385.g, Lus10009572.g, Lus10019902.g, Lus10029615.g,
Lus10014107.g, Lus10043347.g, Lus10001491.g, Lus10019047.g, Lus10036469.g, Lus10032155.g, Lus10031144.g, Lus10027997.g, Lus10019299.g, Lus10036297.g, Lus10014847.g, Lus10034312.g, Lus10030933.g, Lus10025872.g, Lus10003599.g, Lus10016963.g, Lus10036303.g, Lus10027881.g, Lus10029021.g, Lus10032045.g, Lus10006855.g, Lus10029967.g, Lus10019298.g, Lus10028251.g, Lus10012296.g,
Lus10021019.g, Lus10018527.g, Lus10009679.g, Lus10019076.g, Lus10026836.g, Lus10032676.g, Lus10017678.g, Lus10019033.g, Lus10034010.g, Lus10013029.g, Lus10010549.g, Lus10010084.g, Lus10013938.g, Lus10007198.g, Lus10017879.g, Lus10005617.g, Lus10037567.g, Lus10042542.g, Lus10015136.g, Lus10006791.g, Lus10040951.g, Lus10037011.g, Lus10000891.g, Lus10028681.g, Lus10000113.g,
Lus10026053.g, Lus10040165.g, Lus10022002.g, Lus10037246.g, Lus10035552.g, Lus10010731.g, Lus10039287.g, Lus10003339.g, Lus10009667.g, Lus10039776.g, Lus10041350.g, Lus10038866.g, Lus10026247.g, Lus10003235.g, Lus10013579.g, Lus10038867.g, Lus10041960.g, Lus10006458.g, Lus10017397.g, Lus10039483.g, Lus10006800.g, Lus10034799.g, Lus10012393.g, Lus10036299.g, Lus10026244.g,
Lus10011616.g, Lus10038488.g, Lus10020956.g, Lus10035571.g, Lus10008087.g, Lus10037249.g, Lus10024508.g, Lus10029448.g, Lus10001719.g, Lus10028495.g, Lus10000640.g, Lus10014281.g, Lus10035866.g, Lus10031154.g, Lus10014167.g, Lus10015339.g, Lus10030498.g, Lus10020116.g, Lus10014954.g, Lus10023596.g, Lus10007184.g, Lus10000286.g, Lus10036855.g, Lus10006635.g, Lus10007624.g,
Lus10022859.g, Lus10031801.g, Lus10010786.g, Lus10022907.g, Lus10039064.g, Lus10030093.g, Lus10037917.g, Lus10021838.g, Lus10042406.g, Lus10019002.g, Lus10023703.g, Lus10022985.g, Lus10008858.g, Lus10039695.g, Lus10040356.g, Lus10015636.g, Lus10032118.g, Lus10031044.g, Lus10020393.g, Lus10041326.g, Lus10027958.g, Lus10027757.g, Lus10037579.g, Lus10018146.g, Lus10019804.g,
Lus10039294.g, Lus10033992.g, Lus10021512.g, Lus10000108.g, Lus10031958.g, Lus10024472.g, Lus10033509.g, Lus10011259.g, Lus10020218.g, Lus10020929.g, Lus10002454.g, Lus10020225.g, Lus10020050.g, Lus10004917.g, Lus10017963.g, Lus10029899.g, Lus10039193.g, Lus10032157.g, Lus10029161.g, Lus10008297.g, Lus10017316.g, Lus10002285.g, Lus10006674.g, Lus10011739.g, Lus10024662.g,
Lus10018765.g, Lus10031809.g
